Organism: Arabidopsis thaliana

Ligands in cell-cell communication lists:
LCR69: listed by PlantPhoneDB; from STRING

Receptor: NHL1
Protein name: NDR1/HIN1-like protein 1